Organism: Streptomyces spinoverrucosus. Proteins placed by automatic annotation (unreviewed entries).

Member: phosphatidylglycerol--prolipoprotein diacylglyceryl transferase (EC 2.5.1.145). Genes: lgt1 (SSP24_17420, A0A4Y3VAT6)
  L-cysteinyl-[prolipoprotein] + a 1,2-diacyl-sn-glycero-3-phospho-(1'-sn-glycerol) = an S-1,2-diacyl-sn-glyceryl-L-cysteinyl-[prolipoprotein] + sn-glycerol 1-phosphate + H(+) [RHEA:56712]

Pathway: lipoprotein biosynthesis (diacylglyceryl transfer) (protein modification) in Streptomyces spinoverrucosus.
